Malonyl-CoA biosynthesis in Wallemia hederae

Class: Lipid metabolism. Proteins placed by automatic annotation (unreviewed entries).

Sub-pathway: malonyl-CoA from acetyl-CoA
Step 1 of 1: biotin carboxylase (EC 6.3.4.14); acetyl-CoA carboxylase (EC 6.4.1.2). Genes: E3P99_01857 (A0A4T0FSJ2)
  N(6)-biotinyl-L-lysyl-[protein] + hydrogencarbonate + ATP = N(6)-carboxybiotinyl-L-lysyl-[protein] + ADP + phosphate + H(+) [RHEA:13501]
  hydrogencarbonate + acetyl-CoA + ATP = malonyl-CoA + ADP + phosphate + H(+) [RHEA:11308]
